Organism: Sinobaca qinghaiensis. Proteins placed by automatic annotation (unreviewed entries).

Sub-pathway: L-homoserine from L-aspartate
Step 1 of 3: aspartate kinase (EC 2.7.2.4). Genes: ATL39_1026 (A0A419V611), ATL39_1176 (A0A419V6G6)
  L-aspartate + ATP = 4-phospho-L-aspartate + ADP [RHEA:23776]
Step 2 of 3: aspartate-semialdehyde dehydrogenase (EC 1.2.1.11). Genes: asd (ATL39_1027, A0A419V5V8)
  L-aspartate 4-semialdehyde + phosphate + NADP(+) = 4-phospho-L-aspartate + NADPH + H(+) [RHEA:24284]
Step 3 of 3: homoserine dehydrogenase (EC 1.1.1.3). Genes: ATL39_3297 (A0A419UW87), ATL39_1978 (A0A419V2V2)
  L-homoserine + NADP(+) = L-aspartate 4-semialdehyde + NADPH + H(+) [RHEA:15761]

Sub-pathway: L-methionine from L-homocysteine (MetE route)
Step 1 of 1: 5-methyltetrahydropteroyltriglutamate--homocysteine S-methyltransferase (EC 2.1.1.14). Genes: metE (ATL39_1678, A0A419V4F5)
  5-methyltetrahydropteroyltri-L-glutamate + L-homocysteine = tetrahydropteroyltri-L-glutamate + L-methionine [RHEA:21196]

Sub-pathway: L-methionine from L-homocysteine (MetH route)
Step 1 of 1: methionine synthase (EC 2.1.1.13). Genes: ATL39_2069 (A0A419V2W8)
  (6S)-5-methyl-5,6,7,8-tetrahydrofolate + L-homocysteine = (6S)-5,6,7,8-tetrahydrofolate + L-methionine [RHEA:11172]

Sub-pathway: O-acetyl-L-homoserine from L-homoserine
Step 1 of 1: homoserine O-acetyltransferase (EC 2.3.1.31). Genes: metAA (ATL39_0931, A0A419V5H2)
  L-homoserine + acetyl-CoA = O-acetyl-L-homoserine + CoA [RHEA:13701]

Pathway: L-methionine biosynthesis via de novo pathway (amino-acid biosynthesis) in Sinobaca qinghaiensis.
